AGORA2 Cutibacterium acnes PA 12 1 L1: Fatty acid synthesis
Organism: Cutibacterium acnes PA 12 1 L1
110 reactions and 9 genes.

reaction | equation | compartment | EC | gene rule | PMID
EAR10M11x: 10-methyl-trans-undec-2-enoyl-ACPNAD+ oxidoreductase (A-specific) | 10-methyl-trans-undec-2-enoyl-ACP + proton + Nicotinamide adenine dinucleotide - reduced → 10-methyl-undecanoyl-ACP + Nicotinamide adenine dinucleotide | cytosol | 1.3.1.9 | Cutibacterium_acnes_PA_12_1_L1__.RAST.CDS.1608 | -
3OAS10M11: 10-methyl-undecanoyl-ACPmalonyl-[acyl-carrier-protein] C-acyltransferase (decarboxylating) | 10-methyl-undecanoyl-ACP + proton + Malonyl-[acyl-carrier protein] → 12-methyl-3-oxo-tridecanoyl-ACP + acyl carrier protein + Carbon dioxide | cytosol | 2.3.1.41 | Cutibacterium_acnes_PA_12_1_L1__.RAST.CDS.1021 and Cutibacterium_acnes_PA_12_1_L1__.RAST.CDS.1019 | -
3OAR12M13: 12-methyl-3-oxo-tridecanoyl-ACPNADP+ oxidoreductase | 12-methyl-3-oxo-tridecanoyl-ACP + proton + Nicotinamide adenine dinucleotide phosphate - reduced ⇌ 12-methyl-3-hydroxy-tridecanoyl-ACP + Nicotinamide adenine dinucleotide phosphate | cytosol | 1.1.1.100 | Cutibacterium_acnes_PA_12_1_L1__.RAST.CDS.1867 or Cutibacterium_acnes_PA_12_1_L1__.RAST.CDS.153 or Cutibacterium_acnes_PA_12_1_L1__.RAST.CDS.1609 | -
FAS140ACPrev: Fatty-acyl-ACP synthase (n-C14:0ACP), reversed | acyl carrier protein + Carbon dioxide + Water + Myristoyl-ACP (n-C14:0ACP) + 2 Nicotinamide adenine dinucleotide phosphate → Dodecanoyl-ACP (n-C12:0ACP) + 3 proton + Malonyl-[acyl-carrier protein] + 2 Nicotinamide adenine dinucleotide phosphate - reduced | cytosol | - | - | -
3OAS140: 3-oxoacyl-[acyl-carrier-protein] synthase (n-C14:0) | Dodecanoyl-ACP (n-C12:0ACP) + proton + Malonyl-[acyl-carrier protein] → 3-Oxotetradecanoyl-[acyl-carrier protein] + acyl carrier protein + Carbon dioxide | cytosol | 2.3.1.41 | Cutibacterium_acnes_PA_12_1_L1__.RAST.CDS.1021 and Cutibacterium_acnes_PA_12_1_L1__.RAST.CDS.1019 | -
3OAR140: 3-oxoacyl-[acyl-carrier-protein] reductase (n-C14:0) | 3-Oxotetradecanoyl-[acyl-carrier protein] + proton + Nicotinamide adenine dinucleotide phosphate - reduced ⇌ (R)-3-Hydroxytetradecanoyl-[acyl-carrier protein] + Nicotinamide adenine dinucleotide phosphate | cytosol | 1.1.1.100 | Cutibacterium_acnes_PA_12_1_L1__.RAST.CDS.1609 or Cutibacterium_acnes_PA_12_1_L1__.RAST.CDS.153 or Cutibacterium_acnes_PA_12_1_L1__.RAST.CDS.1867 | -
3HAD140: 3-hydroxyacyl-[acyl-carrier-protein] dehydratase (n-C14:0) | (R)-3-Hydroxytetradecanoyl-[acyl-carrier protein] → Water + trans-Tetradec-2-enoyl-[acyl-carrier protein] | cytosol | 4.2.1.59 | - | -
EAR140x: enoyl-[acyl-carrier-protein] reductase (NADH) (n-C14:0) | proton + Nicotinamide adenine dinucleotide - reduced + trans-Tetradec-2-enoyl-[acyl-carrier protein] → Myristoyl-ACP (n-C14:0ACP) + Nicotinamide adenine dinucleotide | cytosol | 1.3.1.9 | Cutibacterium_acnes_PA_12_1_L1__.RAST.CDS.1608 | -
3OAS160: 3-oxoacyl-[acyl-carrier-protein] synthase (n-C16:0) | proton + Malonyl-[acyl-carrier protein] + Myristoyl-ACP (n-C14:0ACP) → 3-Oxohexadecanoyl-[acyl-carrier protein] + acyl carrier protein + Carbon dioxide | cytosol | 2.3.1.41 | Cutibacterium_acnes_PA_12_1_L1__.RAST.CDS.1019 and Cutibacterium_acnes_PA_12_1_L1__.RAST.CDS.1021 | -
3OAR160: 3-oxoacyl-[acyl-carrier-protein] reductase (n-C16:0) | 3-Oxohexadecanoyl-[acyl-carrier protein] + proton + Nicotinamide adenine dinucleotide phosphate - reduced ⇌ R-3-hydroxypalmitoyl-[acyl-carrier protein] + Nicotinamide adenine dinucleotide phosphate | cytosol | 1.1.1.100 | Cutibacterium_acnes_PA_12_1_L1__.RAST.CDS.153 or Cutibacterium_acnes_PA_12_1_L1__.RAST.CDS.1609 or Cutibacterium_acnes_PA_12_1_L1__.RAST.CDS.1867 | -
3HAD160: 3-hydroxyacyl-[acyl-carrier-protein] dehydratase (n-C16:0) | R-3-hydroxypalmitoyl-[acyl-carrier protein] → Water + trans-Hexadec-2-enoyl-[acyl-carrier protein] | cytosol | 4.2.1.59 | - | -
EAR160x: enoyl-[acyl-carrier-protein] reductase (NADH) (n-C16:0) | proton + Nicotinamide adenine dinucleotide - reduced + trans-Hexadec-2-enoyl-[acyl-carrier protein] → Nicotinamide adenine dinucleotide + Palmitoyl-ACP (n-C16:0ACP) | cytosol | 1.3.1.9 | Cutibacterium_acnes_PA_12_1_L1__.RAST.CDS.1608 | -
3OAS180: 3-oxoacyl-[acyl-carrier-protein] synthase (n-C18:0) | proton + Malonyl-[acyl-carrier protein] + Palmitoyl-ACP (n-C16:0ACP) → 3-Oxooctadecanoyl-[acyl-carrier protein] + acyl carrier protein + Carbon dioxide | cytosol | 2.3.1.41 | Cutibacterium_acnes_PA_12_1_L1__.RAST.CDS.1021 and Cutibacterium_acnes_PA_12_1_L1__.RAST.CDS.1019 | -
3OAR180: 3-oxoacyl-[acyl-carrier-protein] reductase (n-C18:0) | 3-Oxooctadecanoyl-[acyl-carrier protein] + proton + Nicotinamide adenine dinucleotide phosphate - reduced ⇌ (R)-3-Hydroxyoctadecanoyl-[acyl-carrier protein] + Nicotinamide adenine dinucleotide phosphate | cytosol | 1.1.1.100 | Cutibacterium_acnes_PA_12_1_L1__.RAST.CDS.1867 or Cutibacterium_acnes_PA_12_1_L1__.RAST.CDS.1609 or Cutibacterium_acnes_PA_12_1_L1__.RAST.CDS.153 | -
3HAD180: 3-hydroxyacyl-[acyl-carrier-protein] dehydratase (n-C18:0) | (R)-3-Hydroxyoctadecanoyl-[acyl-carrier protein] → Water + trans-octadec-2-enoyl-[acyl-carrier protein] | cytosol | 4.2.1.59 | - | -
EAR180x: enoyl-[acyl-carrier-protein] reductase (NADH) (n-C18:0) | proton + Nicotinamide adenine dinucleotide - reduced + trans-octadec-2-enoyl-[acyl-carrier protein] → Nicotinamide adenine dinucleotide + Octadecanoyl-ACP (n-C18:0ACP) | cytosol | 1.3.1.9 | Cutibacterium_acnes_PA_12_1_L1__.RAST.CDS.1608 | -
3OAS100: 3-oxoacyl-[acyl-carrier-protein] synthase (n-C10:0) | proton + Malonyl-[acyl-carrier protein] + Octanoyl-ACP (n-C8:0ACP) → 3-Oxodecanoyl-[acyl-carrier protein] + acyl carrier protein + Carbon dioxide | cytosol | 2.3.1.41 | Cutibacterium_acnes_PA_12_1_L1__.RAST.CDS.1019 and Cutibacterium_acnes_PA_12_1_L1__.RAST.CDS.1021 | -
3OAR100: 3-oxoacyl-[acyl-carrier-protein] reductase (n-C10:0) | 3-Oxodecanoyl-[acyl-carrier protein] + proton + Nicotinamide adenine dinucleotide phosphate - reduced ⇌ (R)-3-Hydroxydecanoyl-[acyl-carrier protein] + Nicotinamide adenine dinucleotide phosphate | cytosol | 1.1.1.100 | Cutibacterium_acnes_PA_12_1_L1__.RAST.CDS.1867 or Cutibacterium_acnes_PA_12_1_L1__.RAST.CDS.1609 or Cutibacterium_acnes_PA_12_1_L1__.RAST.CDS.153 | -
3HAD100: 3-hydroxyacyl-[acyl-carrier-protein] dehydratase (n-C10:0) | (R)-3-Hydroxydecanoyl-[acyl-carrier protein] → Water + trans-Dec-2-enoyl-[acyl-carrier protein] | cytosol | 4.2.1.59 | - | -
EAR100x: enoyl-[acyl-carrier-protein] reductase (NADH) (n-C10:0) | proton + Nicotinamide adenine dinucleotide - reduced + trans-Dec-2-enoyl-[acyl-carrier protein] → Decanoyl-ACP (n-C10:0ACP) + Nicotinamide adenine dinucleotide | cytosol | 1.3.1.9 | Cutibacterium_acnes_PA_12_1_L1__.RAST.CDS.1608 | -
3OAS120: 3-oxoacyl-[acyl-carrier-protein] synthase (n-C12:0) | Decanoyl-ACP (n-C10:0ACP) + proton + Malonyl-[acyl-carrier protein] → 3-Oxododecanoyl-[acyl-carrier protein] + acyl carrier protein + Carbon dioxide | cytosol | 2.3.1.41 | Cutibacterium_acnes_PA_12_1_L1__.RAST.CDS.1021 and Cutibacterium_acnes_PA_12_1_L1__.RAST.CDS.1019 | -
3OAR120: 3-oxoacyl-[acyl-carrier-protein] reductase (n-C12:0) | 3-Oxododecanoyl-[acyl-carrier protein] + proton + Nicotinamide adenine dinucleotide phosphate - reduced ⇌ (R)-3-Hydroxydodecanoyl-[acyl-carrier protein] + Nicotinamide adenine dinucleotide phosphate | cytosol | 1.1.1.100 | Cutibacterium_acnes_PA_12_1_L1__.RAST.CDS.1867 or Cutibacterium_acnes_PA_12_1_L1__.RAST.CDS.153 or Cutibacterium_acnes_PA_12_1_L1__.RAST.CDS.1609 | -
3HAD120: 3-hydroxyacyl-[acyl-carrier-protein] dehydratase (n-C12:0) | (R)-3-Hydroxydodecanoyl-[acyl-carrier protein] → Water + trans-Dodec-2-enoyl-[acyl-carrier protein] | cytosol | 4.2.1.59 | - | -
EAR120x: enoyl-[acyl-carrier-protein] reductase (NADH) (n-C12:0) | proton + Nicotinamide adenine dinucleotide - reduced + trans-Dodec-2-enoyl-[acyl-carrier protein] → Dodecanoyl-ACP (n-C12:0ACP) + Nicotinamide adenine dinucleotide | cytosol | 1.3.1.9 | Cutibacterium_acnes_PA_12_1_L1__.RAST.CDS.1608 | -
3OAS10M12: 10-methyl-dodecanoyl-ACPmalonyl-[acyl-carrier-protein] C-acyltransferase (decarboxylating) | 10-methyl-dodecanoyl-ACP + proton + Malonyl-[acyl-carrier protein] → 12-methyl-3-oxo-tetra-decanoyl-ACP + acyl carrier protein + Carbon dioxide | cytosol | 2.3.1.41 | Cutibacterium_acnes_PA_12_1_L1__.RAST.CDS.1021 and Cutibacterium_acnes_PA_12_1_L1__.RAST.CDS.1019 | -
3OAR12M14: 12-methyl-3-oxo-tetra-decanoyl-ACPNADP+ oxidoreductase | 12-methyl-3-oxo-tetra-decanoyl-ACP + proton + Nicotinamide adenine dinucleotide phosphate - reduced ⇌ 12-methyl-3-hydroxy-tetra-decanoyl-ACP + Nicotinamide adenine dinucleotide phosphate | cytosol | 1.1.1.100 | Cutibacterium_acnes_PA_12_1_L1__.RAST.CDS.153 or Cutibacterium_acnes_PA_12_1_L1__.RAST.CDS.1609 or Cutibacterium_acnes_PA_12_1_L1__.RAST.CDS.1867 | -
3HAD12M14: 12-methyl-3-hydroxy-tetra-decanoyl-ACP hydro-lyase | 12-methyl-3-hydroxy-tetra-decanoyl-ACP → 12-methyl-trans-tetra-dec-2-enoyl-ACP + Water | cytosol | 4.2.1.59 | - | -
EAR12M14x: 12-methyl-trans-tetra-dec-2-enoyl-ACPNAD+ oxidoreductase (A-specific) | 12-methyl-trans-tetra-dec-2-enoyl-ACP + proton + Nicotinamide adenine dinucleotide - reduced → 12-methyl-tetra-decanoyl-ACP + Nicotinamide adenine dinucleotide | cytosol | 1.3.1.9 | Cutibacterium_acnes_PA_12_1_L1__.RAST.CDS.1608 | -
3OAS12M14: 12-methyl-tetra-decanoyl-ACPmalonyl-[acyl-carrier-protein] C-acyltransferase (decarboxylating) | 12-methyl-tetra-decanoyl-ACP + proton + Malonyl-[acyl-carrier protein] → 14-methyl-3-oxo-hexa-decanoyl-ACP + acyl carrier protein + Carbon dioxide | cytosol | 2.3.1.41 | Cutibacterium_acnes_PA_12_1_L1__.RAST.CDS.1019 and Cutibacterium_acnes_PA_12_1_L1__.RAST.CDS.1021 | -
3OAR14M16: 14-methyl-3-oxo-hexa-decanoyl-ACPNADP+ oxidoreductase | 14-methyl-3-oxo-hexa-decanoyl-ACP + proton + Nicotinamide adenine dinucleotide phosphate - reduced ⇌ 14-methyl-3-hydroxy-hexa-decanoyl-ACP + Nicotinamide adenine dinucleotide phosphate | cytosol | 1.1.1.100 | Cutibacterium_acnes_PA_12_1_L1__.RAST.CDS.1609 or Cutibacterium_acnes_PA_12_1_L1__.RAST.CDS.153 or Cutibacterium_acnes_PA_12_1_L1__.RAST.CDS.1867 | -
3HAD14M16: 14-methyl-3-hydroxy-hexa-decanoyl-ACP hydro-lyase | 14-methyl-3-hydroxy-hexa-decanoyl-ACP → 14-methyl-trans-hexa-dec-2-enoyl-ACP + Water | cytosol | 4.2.1.59 | - | -
EAR14M16x: 14-methyl-trans-hexa-dec-2-enoyl-ACPNAD+ oxidoreductase (A-specific) | 14-methyl-trans-hexa-dec-2-enoyl-ACP + proton + Nicotinamide adenine dinucleotide - reduced → 14-methyl-hexa-decanoyl-ACP + Nicotinamide adenine dinucleotide | cytosol | 1.3.1.9 | Cutibacterium_acnes_PA_12_1_L1__.RAST.CDS.1608 | -
3OAS11M12: 11-methyl-dodecanoyl-ACPmalonyl-[acyl-carrier-protein] C-acyltransferase (decarboxylating) | 11-methyl-dodecanoyl-ACP + proton + Malonyl-[acyl-carrier protein] → 13-methyl-3-oxo-tetra-decanoyl-ACP + acyl carrier protein + Carbon dioxide | cytosol | 2.3.1.41 | Cutibacterium_acnes_PA_12_1_L1__.RAST.CDS.1021 and Cutibacterium_acnes_PA_12_1_L1__.RAST.CDS.1019 | -
3OAR13M14: 13-methyl-3-oxo-tetra-decanoyl-ACPNADP+ oxidoreductase | 13-methyl-3-oxo-tetra-decanoyl-ACP + proton + Nicotinamide adenine dinucleotide phosphate - reduced ⇌ 13-methyl-3-hydroxy-tetra-decanoyl-ACP + Nicotinamide adenine dinucleotide phosphate | cytosol | 1.1.1.100 | Cutibacterium_acnes_PA_12_1_L1__.RAST.CDS.153 or Cutibacterium_acnes_PA_12_1_L1__.RAST.CDS.1609 or Cutibacterium_acnes_PA_12_1_L1__.RAST.CDS.1867 | -
3HAD13M14: 13-methyl-3-hydroxy-tetra-decanoyl-ACP hydro-lyase | 13-methyl-3-hydroxy-tetra-decanoyl-ACP → 13-methyl-trans-tetra-dec-2-enoyl-ACP + Water | cytosol | 4.2.1.59 | - | -
EAR13M14x: 13-methyl-trans-tetra-dec-2-enoyl-ACPNAD+ oxidoreductase (A-specific) | 13-methyl-trans-tetra-dec-2-enoyl-ACP + proton + Nicotinamide adenine dinucleotide - reduced → 13-methyl-tetra-decanoyl-ACP + Nicotinamide adenine dinucleotide | cytosol | 1.3.1.9 | Cutibacterium_acnes_PA_12_1_L1__.RAST.CDS.1608 | -
3OAS13M14: 13-methyl-tetra-decanoyl-ACPmalonyl-[acyl-carrier-protein] C-acyltransferase (decarboxylating) | 13-methyl-tetra-decanoyl-ACP + proton + Malonyl-[acyl-carrier protein] → 15-methyl-3-oxo-hexa-decanoyl-ACP + acyl carrier protein + Carbon dioxide | cytosol | 2.3.1.41 | Cutibacterium_acnes_PA_12_1_L1__.RAST.CDS.1021 and Cutibacterium_acnes_PA_12_1_L1__.RAST.CDS.1019 | -
3OAR15M16: 15-methyl-3-oxo-hexa-decanoyl-ACPNADP+ oxidoreductase | 15-methyl-3-oxo-hexa-decanoyl-ACP + proton + Nicotinamide adenine dinucleotide phosphate - reduced ⇌ 15-methyl-3-hydroxy-hexa-decanoyl-ACP + Nicotinamide adenine dinucleotide phosphate | cytosol | 1.1.1.100 | Cutibacterium_acnes_PA_12_1_L1__.RAST.CDS.1867 or Cutibacterium_acnes_PA_12_1_L1__.RAST.CDS.1609 or Cutibacterium_acnes_PA_12_1_L1__.RAST.CDS.153 | -
3HAD15M16: 15-methyl-3-hydroxy-hexa-decanoyl-ACP hydro-lyase | 15-methyl-3-hydroxy-hexa-decanoyl-ACP → 15-methyl-trans-hexa-dec-2-enoyl-ACP + Water | cytosol | 4.2.1.59 | - | -
EAR15M16x: 15-methyl-trans-hexa-dec-2-enoyl-ACPNAD+ oxidoreductase (A-specific) | 15-methyl-trans-hexa-dec-2-enoyl-ACP + proton + Nicotinamide adenine dinucleotide - reduced → 15-methyl-hexa-decanoyl-ACP + Nicotinamide adenine dinucleotide | cytosol | 1.3.1.9 | Cutibacterium_acnes_PA_12_1_L1__.RAST.CDS.1608 | -
3OAS12M13: 12-methyl-tridecanoyl-ACPmalonyl-[acyl-carrier-protein] C-acyltransferase (decarboxylating) | 12-methyl-tridecanoyl-ACP + proton + Malonyl-[acyl-carrier protein] → 14-methyl-3-oxo-pentadecanoyl-ACP + acyl carrier protein + Carbon dioxide | cytosol | 2.3.1.41 | Cutibacterium_acnes_PA_12_1_L1__.RAST.CDS.1021 and Cutibacterium_acnes_PA_12_1_L1__.RAST.CDS.1019 | -
3OAR14M15: 14-methyl-3-oxo-pentadecanoyl-ACPNADP+ oxidoreductase | 14-methyl-3-oxo-pentadecanoyl-ACP + proton + Nicotinamide adenine dinucleotide phosphate - reduced ⇌ 14-methyl-3-hydroxy-pentadecanoyl-ACP + Nicotinamide adenine dinucleotide phosphate | cytosol | 1.1.1.100 | Cutibacterium_acnes_PA_12_1_L1__.RAST.CDS.1609 or Cutibacterium_acnes_PA_12_1_L1__.RAST.CDS.153 or Cutibacterium_acnes_PA_12_1_L1__.RAST.CDS.1867 | -
3OAS2M3: 2-methylpropionyl-ACPmalonyl-[acyl-carrier-protein] C-acyltransferase (decarboxylating) | 2-methylpropionyl-ACP,isobutyryl-ACP + proton + Malonyl-[acyl-carrier protein] → 4-methyl-3-oxo-pentanoyl-ACP + acyl carrier protein + Carbon dioxide | cytosol | 2.3.1.41 | Cutibacterium_acnes_PA_12_1_L1__.RAST.CDS.1021 and Cutibacterium_acnes_PA_12_1_L1__.RAST.CDS.1019 | -
3OAR4M5: 4-methyl-3-oxo-pentanoyl-ACPNADP+ oxidoreductase | 4-methyl-3-oxo-pentanoyl-ACP + proton + Nicotinamide adenine dinucleotide phosphate - reduced ⇌ 4-methyl-3-hydroxy-pentanoyl-ACP + Nicotinamide adenine dinucleotide phosphate | cytosol | 1.1.1.100 | Cutibacterium_acnes_PA_12_1_L1__.RAST.CDS.1609 or Cutibacterium_acnes_PA_12_1_L1__.RAST.CDS.153 or Cutibacterium_acnes_PA_12_1_L1__.RAST.CDS.1867 | -
3OAS3M4: 3-methylbutanoyl-ACPmalonyl-[acyl-carrier-protein] C-acyltransferase (decarboxylating) | 3-methylbutanoyl-ACP,isovaleryl-ACP + proton + Malonyl-[acyl-carrier protein] → 5-methyl-3-oxo-hexanoyl-ACP + acyl carrier protein + Carbon dioxide | cytosol | 2.3.1.41 | Cutibacterium_acnes_PA_12_1_L1__.RAST.CDS.1021 and Cutibacterium_acnes_PA_12_1_L1__.RAST.CDS.1019 | -
3OAR5M6: 5-methyl-3-oxo-hexanoyl-ACPNADP+ oxidoreductase | 5-methyl-3-oxo-hexanoyl-ACP + proton + Nicotinamide adenine dinucleotide phosphate - reduced ⇌ 5-methyl-3-hydroxy-hexanoyl-ACP + Nicotinamide adenine dinucleotide phosphate | cytosol | 1.1.1.100 | Cutibacterium_acnes_PA_12_1_L1__.RAST.CDS.1867 or Cutibacterium_acnes_PA_12_1_L1__.RAST.CDS.153 or Cutibacterium_acnes_PA_12_1_L1__.RAST.CDS.1609 | -
3HAD5M6: 5-methyl-3-hydroxy-hexanoyl-ACP hydro-lyase | 5-methyl-3-hydroxy-hexanoyl-ACP → 5-methyl-trans-hex-2-enoyl-ACP + Water | cytosol | 4.2.1.59 | - | -
EAR5M6x: 5-methyl-trans-hex-2-enoyl-ACPNAD+ oxidoreductase (A-specific) | 5-methyl-trans-hex-2-enoyl-ACP + proton + Nicotinamide adenine dinucleotide - reduced → 5-methyl-hexanoyl-ACP + Nicotinamide adenine dinucleotide | cytosol | 1.3.1.9 | Cutibacterium_acnes_PA_12_1_L1__.RAST.CDS.1608 | -
3OAS5M6: 5-methyl-hexanoyl-ACPmalonyl-[acyl-carrier-protein] C-acyltransferase (decarboxylating) | 5-methyl-hexanoyl-ACP + proton + Malonyl-[acyl-carrier protein] → 7-methyl-3-oxo-octanoyl-ACP + acyl carrier protein + Carbon dioxide | cytosol | 2.3.1.41 | Cutibacterium_acnes_PA_12_1_L1__.RAST.CDS.1021 and Cutibacterium_acnes_PA_12_1_L1__.RAST.CDS.1019 | -
3OAR7M8: 7-methyl-3-oxo-octanoyl-ACPNADP+ oxidoreductase | 7-methyl-3-oxo-octanoyl-ACP + proton + Nicotinamide adenine dinucleotide phosphate - reduced ⇌ 7-methyl-3-hydroxy-octanoyl-ACP + Nicotinamide adenine dinucleotide phosphate | cytosol | 1.1.1.100 | Cutibacterium_acnes_PA_12_1_L1__.RAST.CDS.1867 or Cutibacterium_acnes_PA_12_1_L1__.RAST.CDS.153 or Cutibacterium_acnes_PA_12_1_L1__.RAST.CDS.1609 | -
3HAD7M8: 7-methyl-3-hydroxy-octanoyl-ACP hydro-lyase | 7-methyl-3-hydroxy-octanoyl-ACP → 7-methyl-trans-oct-2-enoyl-ACP + Water | cytosol | 4.2.1.59 | - | -
EAR7M8x: 7-methyl-trans-oct-2-enoyl-ACPNAD+ oxidoreductase (A-specific) | 7-methyl-trans-oct-2-enoyl-ACP + proton + Nicotinamide adenine dinucleotide - reduced → 7-methyl-octanoyl-ACP + Nicotinamide adenine dinucleotide | cytosol | 1.3.1.9 | Cutibacterium_acnes_PA_12_1_L1__.RAST.CDS.1608 | -
3OAS7M8: 7-methyl-octanoyl-ACPmalonyl-[acyl-carrier-protein] C-acyltransferase (decarboxylating) | 7-methyl-octanoyl-ACP + proton + Malonyl-[acyl-carrier protein] → 9-methyl-3-oxo-decanoyl-ACP + acyl carrier protein + Carbon dioxide | cytosol | 2.3.1.41 | Cutibacterium_acnes_PA_12_1_L1__.RAST.CDS.1019 and Cutibacterium_acnes_PA_12_1_L1__.RAST.CDS.1021 | -
3OAR9M10: 9-methyl-3-oxo-decanoyl-ACPNADP+ oxidoreductase | 9-methyl-3-oxo-decanoyl-ACP + proton + Nicotinamide adenine dinucleotide phosphate - reduced ⇌ 9-methyl-3-hydroxy-decanoyl-ACP + Nicotinamide adenine dinucleotide phosphate | cytosol | 1.1.1.100 | Cutibacterium_acnes_PA_12_1_L1__.RAST.CDS.153 or Cutibacterium_acnes_PA_12_1_L1__.RAST.CDS.1609 or Cutibacterium_acnes_PA_12_1_L1__.RAST.CDS.1867 | -
3HAD9M10: 9-methyl-3-hydroxy-decanoyl-ACP hydro-lyase | 9-methyl-3-hydroxy-decanoyl-ACP → 9-methyl-trans-dec-2-enoyl-ACP + Water | cytosol | 4.2.1.59 | - | -
EAR9M10x: 9-methyl-trans-dec-2-enoyl-ACPNAD+ oxidoreductase (A-specific) | 9-methyl-trans-dec-2-enoyl-ACP + proton + Nicotinamide adenine dinucleotide - reduced → 9-methyl-decanoyl-ACP + Nicotinamide adenine dinucleotide | cytosol | 1.3.1.9 | Cutibacterium_acnes_PA_12_1_L1__.RAST.CDS.1608 | -
3OAS9M10: 9-methyl-decanoyl-ACPmalonyl-[acyl-carrier-protein] C-acyltransferase (decarboxylating) | 9-methyl-decanoyl-ACP + proton + Malonyl-[acyl-carrier protein] → 11-methyl-3-oxo-dodecanoyl-ACP + acyl carrier protein + Carbon dioxide | cytosol | 2.3.1.41 | Cutibacterium_acnes_PA_12_1_L1__.RAST.CDS.1021 and Cutibacterium_acnes_PA_12_1_L1__.RAST.CDS.1019 | -
3OAR11M12: 11-methyl-3-oxo-dodecanoyl-ACPNADP+ oxidoreductase | 11-methyl-3-oxo-dodecanoyl-ACP + proton + Nicotinamide adenine dinucleotide phosphate - reduced ⇌ 11-methyl-3-hydroxy-dodecanoyl-ACP + Nicotinamide adenine dinucleotide phosphate | cytosol | 1.1.1.100 | Cutibacterium_acnes_PA_12_1_L1__.RAST.CDS.153 or Cutibacterium_acnes_PA_12_1_L1__.RAST.CDS.1609 or Cutibacterium_acnes_PA_12_1_L1__.RAST.CDS.1867 | -
3HAD11M12: 11-methyl-3-hydroxy-dodecanoyl-ACP hydro-lyase | 11-methyl-3-hydroxy-dodecanoyl-ACP → 11-methyl-trans-dodec-2-enoyl-ACP + Water | cytosol | 4.2.1.59 | - | -
EAR11M12x: 11-methyl-trans-dodec-2-enoyl-ACPNAD+ oxidoreductase (A-specific) | 11-methyl-trans-dodec-2-enoyl-ACP + proton + Nicotinamide adenine dinucleotide - reduced → 11-methyl-dodecanoyl-ACP + Nicotinamide adenine dinucleotide | cytosol | 1.3.1.9 | Cutibacterium_acnes_PA_12_1_L1__.RAST.CDS.1608 | -
3OAS4M3O6: 4-methyl-3-oxo-hexanoyl-ACPmalonyl-[acyl-carrier-protein] C-acyltransferase (decarboxylating) | 2-methylbutanoyl-ACP,2-methylbutyryl-ACP + proton + Malonyl-[acyl-carrier protein] → 4-methyl-3-oxo-hexanoyl-ACP + acyl carrier protein + Carbon dioxide | cytosol | 2.3.1.41 | Cutibacterium_acnes_PA_12_1_L1__.RAST.CDS.1019 and Cutibacterium_acnes_PA_12_1_L1__.RAST.CDS.1021 | -
3OAR4M6: 4-methyl-3-oxo-hexanoyl-ACPNADP+ oxidoreductase | 4-methyl-3-oxo-hexanoyl-ACP + proton + Nicotinamide adenine dinucleotide phosphate - reduced ⇌ 4-methyl-3-hydroxy-hexanoyl-ACP + Nicotinamide adenine dinucleotide phosphate | cytosol | 1.1.1.100 | Cutibacterium_acnes_PA_12_1_L1__.RAST.CDS.1867 or Cutibacterium_acnes_PA_12_1_L1__.RAST.CDS.153 or Cutibacterium_acnes_PA_12_1_L1__.RAST.CDS.1609 | -
3HAD4M6: 4-methyl-3-hydroxy-hexanoyl-ACP hydro-lyase | 4-methyl-3-hydroxy-hexanoyl-ACP → 4-methyl-trans-hex-2-enoyl-ACP + Water | cytosol | 4.2.1.59 | - | -
EAR4M6x: 4-methyl-trans-hex-2-enoyl-ACPNAD+ oxidoreductase (A-specific) | 4-methyl-trans-hex-2-enoyl-ACP + proton + Nicotinamide adenine dinucleotide - reduced → 4-methyl-hexanoyl-ACP + Nicotinamide adenine dinucleotide | cytosol | 1.3.1.9 | Cutibacterium_acnes_PA_12_1_L1__.RAST.CDS.1608 | -
3OAS4M6: 4-methyl-hexanoyl-ACPmalonyl-[acyl-carrier-protein] C-acyltransferase (decarboxylating) | 4-methyl-hexanoyl-ACP + proton + Malonyl-[acyl-carrier protein] → 6-methyl-3-oxo-octanoyl-ACP + acyl carrier protein + Carbon dioxide | cytosol | 2.3.1.41 | Cutibacterium_acnes_PA_12_1_L1__.RAST.CDS.1019 and Cutibacterium_acnes_PA_12_1_L1__.RAST.CDS.1021 | -
3OAR6M8: 6-methyl-3-oxo-octanoyl-ACPNADP+ oxidoreductase | 6-methyl-3-oxo-octanoyl-ACP + proton + Nicotinamide adenine dinucleotide phosphate - reduced ⇌ 6-methyl-3-hydroxy-octanoyl-ACP + Nicotinamide adenine dinucleotide phosphate | cytosol | 1.1.1.100 | Cutibacterium_acnes_PA_12_1_L1__.RAST.CDS.1609 or Cutibacterium_acnes_PA_12_1_L1__.RAST.CDS.153 or Cutibacterium_acnes_PA_12_1_L1__.RAST.CDS.1867 | -
3HAD6M8: 6-methyl-3-hydroxy-octanoyl-ACP hydro-lyase | 6-methyl-3-hydroxy-octanoyl-ACP → 6-methyl-trans-oct-2-enoyl-ACP + Water | cytosol | 4.2.1.59 | - | -
EAR6M8x: 6-methyl-trans-oct-2-enoyl-ACPNAD+ oxidoreductase (A-specific) | 6-methyl-trans-oct-2-enoyl-ACP + proton + Nicotinamide adenine dinucleotide - reduced → 6-methyl-octanoyl-ACP + Nicotinamide adenine dinucleotide | cytosol | 1.3.1.9 | Cutibacterium_acnes_PA_12_1_L1__.RAST.CDS.1608 | -
3OAS6M8: 6-methyl-octanoyl-ACPmalonyl-[acyl-carrier-protein] C-acyltransferase (decarboxylating) | 6-methyl-octanoyl-ACP + proton + Malonyl-[acyl-carrier protein] → 8-methyl-3-oxo-decanoyl-ACP + acyl carrier protein + Carbon dioxide | cytosol | 2.3.1.41 | Cutibacterium_acnes_PA_12_1_L1__.RAST.CDS.1019 and Cutibacterium_acnes_PA_12_1_L1__.RAST.CDS.1021 | -
3OAR8M10: 8-methyl-3-oxo-decanoyl-ACPNADP+ oxidoreductase | 8-methyl-3-oxo-decanoyl-ACP + proton + Nicotinamide adenine dinucleotide phosphate - reduced ⇌ 8-methyl-3-hydroxy-decanoyl-ACP + Nicotinamide adenine dinucleotide phosphate | cytosol | 1.1.1.100 | Cutibacterium_acnes_PA_12_1_L1__.RAST.CDS.1609 or Cutibacterium_acnes_PA_12_1_L1__.RAST.CDS.153 or Cutibacterium_acnes_PA_12_1_L1__.RAST.CDS.1867 | -
3HAD8M10: 8-methyl-3-hydroxy-decanoyl-ACP hydro-lyase | 8-methyl-3-hydroxy-decanoyl-ACP → 8-methyl-trans-dec-2-enoyl-ACP + Water | cytosol | 4.2.1.59 | - | -
EAR8M10x: 8-methyl-trans-dec-2-enoyl-ACPNAD+ oxidoreductase (A-specific) | 8-methyl-trans-dec-2-enoyl-ACP + proton + Nicotinamide adenine dinucleotide - reduced → 8-methyl-decanoyl-ACP + Nicotinamide adenine dinucleotide | cytosol | 1.3.1.9 | Cutibacterium_acnes_PA_12_1_L1__.RAST.CDS.1608 | -
3OAS8M10: 8-methyl-decanoyl-ACPmalonyl-[acyl-carrier-protein] C-acyltransferase (decarboxylating) | 8-methyl-decanoyl-ACP + proton + Malonyl-[acyl-carrier protein] → 10-methyl-3-oxo-dodecanoyl-ACP + acyl carrier protein + Carbon dioxide | cytosol | 2.3.1.41 | Cutibacterium_acnes_PA_12_1_L1__.RAST.CDS.1019 and Cutibacterium_acnes_PA_12_1_L1__.RAST.CDS.1021 | -
3OAR10M12: 10-methyl-3-oxo-dodecanoyl-ACPNADP+ oxidoreductase | 10-methyl-3-oxo-dodecanoyl-ACP + proton + Nicotinamide adenine dinucleotide phosphate - reduced ⇌ 10-methyl-3-hydroxy-dodecanoyl-ACP + Nicotinamide adenine dinucleotide phosphate | cytosol | 1.1.1.100 | Cutibacterium_acnes_PA_12_1_L1__.RAST.CDS.1867 or Cutibacterium_acnes_PA_12_1_L1__.RAST.CDS.153 or Cutibacterium_acnes_PA_12_1_L1__.RAST.CDS.1609 | -
3HAD10M12: 10-methyl-3-hydroxy-dodecanoyl-ACP hydro-lyase | 10-methyl-3-hydroxy-dodecanoyl-ACP → 10-methyl-trans-dodec-2-enoyl-ACP + Water | cytosol | 4.2.1.59 | - | -
EAR10M12x: 10-methyl-trans-dodec-2-enoyl-ACPNAD+ oxidoreductase (A-specific) | 10-methyl-trans-dodec-2-enoyl-ACP + proton + Nicotinamide adenine dinucleotide - reduced → 10-methyl-dodecanoyl-ACP + Nicotinamide adenine dinucleotide | cytosol | 1.3.1.9 | Cutibacterium_acnes_PA_12_1_L1__.RAST.CDS.1608 | -
3OAS4M5: 4-methyl-pentanoyl-ACPmalonyl-[acyl-carrier-protein] C-acyltransferase (decarboxylating) | 4-methyl-pentanoyl-ACP + proton + Malonyl-[acyl-carrier protein] → 6-methyl-3-oxo-heptanoyl-ACP + acyl carrier protein + Carbon dioxide | cytosol | 2.3.1.41 | Cutibacterium_acnes_PA_12_1_L1__.RAST.CDS.1019 and Cutibacterium_acnes_PA_12_1_L1__.RAST.CDS.1021 | -
3OAR6M7: 6-methyl-3-oxo-heptanoyl-ACPNADP+ oxidoreductase | 6-methyl-3-oxo-heptanoyl-ACP + proton + Nicotinamide adenine dinucleotide phosphate - reduced ⇌ 6-methyl-3-hydroxy-heptanoyl-ACP + Nicotinamide adenine dinucleotide phosphate | cytosol | 1.1.1.100 | Cutibacterium_acnes_PA_12_1_L1__.RAST.CDS.1609 or Cutibacterium_acnes_PA_12_1_L1__.RAST.CDS.153 or Cutibacterium_acnes_PA_12_1_L1__.RAST.CDS.1867 | -
3OAS60: 3-oxoacyl-[acyl-carrier-protein] synthase (n-C6:0) | Butyryl-ACP (n-C4:0ACP) + proton + Malonyl-[acyl-carrier protein] → 3-Oxohexanoyl-[acyl-carrier protein] + acyl carrier protein + Carbon dioxide | cytosol | 2.3.1.41 | Cutibacterium_acnes_PA_12_1_L1__.RAST.CDS.1021 and Cutibacterium_acnes_PA_12_1_L1__.RAST.CDS.1019 | -
3OAR60: 3-oxoacyl-[acyl-carrier-protein] reductase (n-C6:0) | 3-Oxohexanoyl-[acyl-carrier protein] + proton + Nicotinamide adenine dinucleotide phosphate - reduced ⇌ (R)-3-Hydroxyhexanoyl-[acyl-carrier protein] + Nicotinamide adenine dinucleotide phosphate | cytosol | 1.1.1.100 | Cutibacterium_acnes_PA_12_1_L1__.RAST.CDS.153 or Cutibacterium_acnes_PA_12_1_L1__.RAST.CDS.1609 or Cutibacterium_acnes_PA_12_1_L1__.RAST.CDS.1867 | -
3HAD60: 3-hydroxyacyl-[acyl-carrier-protein] dehydratase (n-C6:0) | (R)-3-Hydroxyhexanoyl-[acyl-carrier protein] → Water + trans-Hex-2-enoyl-[acyl-carrier protein] | cytosol | 4.2.1.59 | - | -
EAR60x: enoyl-[acyl-carrier-protein] reductase (NADH) (n-C6:0) | proton + Nicotinamide adenine dinucleotide - reduced + trans-Hex-2-enoyl-[acyl-carrier protein] → Hexanoyl-ACP (n-C6:0ACP) + Nicotinamide adenine dinucleotide | cytosol | 1.3.1.9 | Cutibacterium_acnes_PA_12_1_L1__.RAST.CDS.1608 | -
3OAS80: 3-oxoacyl-[acyl-carrier-protein] synthase (n-C8:0) | proton + Hexanoyl-ACP (n-C6:0ACP) + Malonyl-[acyl-carrier protein] → 3-Oxooctanoyl-[acyl-carrier protein] + acyl carrier protein + Carbon dioxide | cytosol | 2.3.1.41 | Cutibacterium_acnes_PA_12_1_L1__.RAST.CDS.1021 and Cutibacterium_acnes_PA_12_1_L1__.RAST.CDS.1019 | -
3OAR80: 3-oxoacyl-[acyl-carrier-protein] reductase (n-C8:0) | 3-Oxooctanoyl-[acyl-carrier protein] + proton + Nicotinamide adenine dinucleotide phosphate - reduced ⇌ (R)-3-Hydroxyoctanoyl-[acyl-carrier protein] + Nicotinamide adenine dinucleotide phosphate | cytosol | 1.1.1.100 | Cutibacterium_acnes_PA_12_1_L1__.RAST.CDS.153 or Cutibacterium_acnes_PA_12_1_L1__.RAST.CDS.1609 or Cutibacterium_acnes_PA_12_1_L1__.RAST.CDS.1867 | -
3HAD80: 3-hydroxyacyl-[acyl-carrier-protein] dehydratase (n-C8:0) | (R)-3-Hydroxyoctanoyl-[acyl-carrier protein] → Water + trans-Oct-2-enoyl-[acyl-carrier protein] | cytosol | 4.2.1.59 | - | -
EAR80x: enoyl-[acyl-carrier-protein] reductase (NADH) (n-C8:0) | proton + Nicotinamide adenine dinucleotide - reduced + trans-Oct-2-enoyl-[acyl-carrier protein] → Nicotinamide adenine dinucleotide + Octanoyl-ACP (n-C8:0ACP) | cytosol | 1.3.1.9 | Cutibacterium_acnes_PA_12_1_L1__.RAST.CDS.1608 | -
3OAS6M7: 6-methyl-heptanoyl-ACPmalonyl-[acyl-carrier-protein] C-acyltransferase (decarboxylating) | 6-methyl-heptanoyl-ACP + proton + Malonyl-[acyl-carrier protein] → 8-methyl-3-oxo-nonanoyl-ACP + acyl carrier protein + Carbon dioxide | cytosol | 2.3.1.41 | Cutibacterium_acnes_PA_12_1_L1__.RAST.CDS.1021 and Cutibacterium_acnes_PA_12_1_L1__.RAST.CDS.1019 | -
3OAR8M9: 8-methyl-3-oxo-nonanoyl-ACPNADP+ oxidoreductase | 8-methyl-3-oxo-nonanoyl-ACP + proton + Nicotinamide adenine dinucleotide phosphate - reduced ⇌ 8-methyl-3-hydroxy-nonanoyl-ACP + Nicotinamide adenine dinucleotide phosphate | cytosol | 1.1.1.100 | Cutibacterium_acnes_PA_12_1_L1__.RAST.CDS.1867 or Cutibacterium_acnes_PA_12_1_L1__.RAST.CDS.1609 or Cutibacterium_acnes_PA_12_1_L1__.RAST.CDS.153 | -
3OAS8M9: 8-methyl-nonanoyl-ACPmalonyl-[acyl-carrier-protein] C-acyltransferase (decarboxylating) | 8-methyl-nonanoyl-ACP + proton + Malonyl-[acyl-carrier protein] → 10-methyl-3-oxo-undecanoyl-ACP + acyl carrier protein + Carbon dioxide | cytosol | 2.3.1.41 | Cutibacterium_acnes_PA_12_1_L1__.RAST.CDS.1019 and Cutibacterium_acnes_PA_12_1_L1__.RAST.CDS.1021 | -
3OAR10M11: 10-methyl-3-oxo-undecanoyl-ACPNADP+ oxidoreductase | 10-methyl-3-oxo-undecanoyl-ACP + proton + Nicotinamide adenine dinucleotide phosphate - reduced ⇌ 10-methyl-3-hydroxy-undecanoyl-ACP + Nicotinamide adenine dinucleotide phosphate | cytosol | 1.1.1.100 | Cutibacterium_acnes_PA_12_1_L1__.RAST.CDS.1867 or Cutibacterium_acnes_PA_12_1_L1__.RAST.CDS.1609 or Cutibacterium_acnes_PA_12_1_L1__.RAST.CDS.153 | -
KAS14: beta-ketoacyl-ACP synthase | Acetyl-ACP + proton + Malonyl-[acyl-carrier protein] → acyl carrier protein + Acetoacetyl-ACP + Carbon dioxide | cytosol | 2.3.1.41 | Cutibacterium_acnes_PA_12_1_L1__.RAST.CDS.1019 and Cutibacterium_acnes_PA_12_1_L1__.RAST.CDS.1021 | -
3OAR40: 3-oxoacyl-[acyl-carrier-protein] reductase (n-C4:0) | Acetoacetyl-ACP + proton + Nicotinamide adenine dinucleotide phosphate - reduced ⇌ (3R)-3-Hydroxyacyl-[acyl-carrier protein] + Nicotinamide adenine dinucleotide phosphate | cytosol | 1.1.1.100 | Cutibacterium_acnes_PA_12_1_L1__.RAST.CDS.1609 or Cutibacterium_acnes_PA_12_1_L1__.RAST.CDS.153 or Cutibacterium_acnes_PA_12_1_L1__.RAST.CDS.1867 | -
3HAD40: 3-hydroxyacyl-[acyl-carrier-protein] dehydratase (n-C4:0) | (3R)-3-Hydroxyacyl-[acyl-carrier protein] → But-2-enoyl-[acyl-carrier protein] + Water | cytosol | 4.2.1.59 | - | -
EAR40x: enoyl-[acyl-carrier-protein] reductase (NADH) (n-C4:0) | But-2-enoyl-[acyl-carrier protein] + proton + Nicotinamide adenine dinucleotide - reduced → Butyryl-ACP (n-C4:0ACP) + Nicotinamide adenine dinucleotide | cytosol | 1.3.1.9 | Cutibacterium_acnes_PA_12_1_L1__.RAST.CDS.1608 | -
EAR12M13x: 12-methyl-trans-tridec-2-enoyl-ACPNAD+ oxidoreductase (A-specific) | 12-methyl-trans-tridec-2-enoyl-ACP + proton + Nicotinamide adenine dinucleotide - reduced → 12-methyl-tridecanoyl-ACP + Nicotinamide adenine dinucleotide | cytosol | 1.3.1.9 | Cutibacterium_acnes_PA_12_1_L1__.RAST.CDS.1608 | -
EAR14M15x: 14-methyl-trans-pentadec-2-enoyl-ACPNAD+ oxidoreductase (A-specific) | 14-methyl-trans-pentadec-2-enoyl-ACP + proton + Nicotinamide adenine dinucleotide - reduced → 14-methyl-pentadecanoyl-ACP + Nicotinamide adenine dinucleotide | cytosol | 1.3.1.9 | Cutibacterium_acnes_PA_12_1_L1__.RAST.CDS.1608 | -
EAR4M5x: 4-methyl-trans-pent-2-enoyl-ACPNAD+ oxidoreductase (A-specific) | 4-methyl-trans-pent-2-enoyl-ACP + proton + Nicotinamide adenine dinucleotide - reduced → 4-methyl-pentanoyl-ACP + Nicotinamide adenine dinucleotide | cytosol | 1.3.1.9 | Cutibacterium_acnes_PA_12_1_L1__.RAST.CDS.1608 | -
EAR6M7x: 6-methyl-trans-hept-2-enoyl-ACPNAD+ oxidoreductase (A-specific) | 6-methyl-trans-hept-2-enoyl-ACP + proton + Nicotinamide adenine dinucleotide - reduced → 6-methyl-heptanoyl-ACP + Nicotinamide adenine dinucleotide | cytosol | 1.3.1.9 | Cutibacterium_acnes_PA_12_1_L1__.RAST.CDS.1608 | -
EAR8M9x: 8-methyl-trans-non-2-enoyl-ACPNAD+ oxidoreductase (A-specific) | 8-methyl-trans-non-2-enoyl-ACP + proton + Nicotinamide adenine dinucleotide - reduced → 8-methyl-nonanoyl-ACP + Nicotinamide adenine dinucleotide | cytosol | 1.3.1.9 | Cutibacterium_acnes_PA_12_1_L1__.RAST.CDS.1608 | -
FACOAL140i: Fatty-Acid- Coenzyme A Ligase (Tetradecanoate) | ATP + Coenzyme A + tetradecanoate (n-C14:0) → AMP + Diphosphate + Tetradecanoyl-CoA (n-C14:0CoA) | cytosol | 6.2.1.3 | Cutibacterium_acnes_PA_12_1_L1__.RAST.CDS.1677 or Cutibacterium_acnes_PA_12_1_L1__.RAST.CDS.1771 or Cutibacterium_acnes_PA_12_1_L1__.RAST.CDS.2296 | -
FACOAL160i: C160 Fatty Acid Activation | ATP + Coenzyme A + Hexadecanoate (n-C16:0) → AMP + Palmitoyl-CoA (n-C16:0CoA) + Diphosphate | cytosol | 6.2.1.3 | Cutibacterium_acnes_PA_12_1_L1__.RAST.CDS.1677 or Cutibacterium_acnes_PA_12_1_L1__.RAST.CDS.1771 or Cutibacterium_acnes_PA_12_1_L1__.RAST.CDS.2296 | -
FACOAL161: Fatty-Acid- Coenzyme A Ligase (Hexadecenoate) | ATP + Coenzyme A + Hexadecenoate (n-C16:1) ⇌ AMP + Hexadecenoyl-CoA (n-C16:1CoA) + Diphosphate | cytosol | - | Cutibacterium_acnes_PA_12_1_L1__.RAST.CDS.1677 or Cutibacterium_acnes_PA_12_1_L1__.RAST.CDS.1771 or Cutibacterium_acnes_PA_12_1_L1__.RAST.CDS.2296 | -
FACOAL180i: C180 Fatty Acid Activation | ATP + Coenzyme A + octadecanoate (n-C18:0) → AMP + Diphosphate + Stearoyl-CoA (n-C18:0CoA) | cytosol | 6.2.1.3 | Cutibacterium_acnes_PA_12_1_L1__.RAST.CDS.1677 or Cutibacterium_acnes_PA_12_1_L1__.RAST.CDS.2296 or Cutibacterium_acnes_PA_12_1_L1__.RAST.CDS.1771 | -
FACOAL181i: C181 Fatty Acid Activation | ATP + Coenzyme A + octadecenoate (n-C18:1) → AMP + Octadecenoyl-CoA (n-C18:1CoA) + Diphosphate | cytosol | 6.2.1.3 | Cutibacterium_acnes_PA_12_1_L1__.RAST.CDS.1771 or Cutibacterium_acnes_PA_12_1_L1__.RAST.CDS.2296 or Cutibacterium_acnes_PA_12_1_L1__.RAST.CDS.1677 | -
FACOALAI15: fatty-acid--CoA ligase (ANTEISO15) | ATP + Coenzyme A + Fatty acid (Anteiso-C15:0) ⇌ fa4coa,Anteiso-C15:0 CoA Anteisopentadecanoyl-CoA + AMP + Diphosphate | cytosol | 6.2.1.3 | Cutibacterium_acnes_PA_12_1_L1__.RAST.CDS.2296 or Cutibacterium_acnes_PA_12_1_L1__.RAST.CDS.1771 or Cutibacterium_acnes_PA_12_1_L1__.RAST.CDS.1677 | -
FACOALAI17: fatty-acid--CoA ligase (ANTEISO17) | ATP + Coenzyme A + Fatty acid (Anteiso-C17:0) ⇌ fa12coa,Anteiso-C17:0 CoA Anteisoheptadecanoyl-CoA + AMP + Diphosphate | cytosol | 6.2.1.3 | Cutibacterium_acnes_PA_12_1_L1__.RAST.CDS.1771 or Cutibacterium_acnes_PA_12_1_L1__.RAST.CDS.2296 or Cutibacterium_acnes_PA_12_1_L1__.RAST.CDS.1677 | -
FACOALI14: fatty-acid--CoA ligase (ISO14) | ATP + Coenzyme A + Fatty acid (Iso-C14:0) ⇌ AMP + fa1coa,Iso-C14:0 CoA Isotetradecanoyl-CoA + Diphosphate | cytosol | 6.2.1.3 | Cutibacterium_acnes_PA_12_1_L1__.RAST.CDS.1677 or Cutibacterium_acnes_PA_12_1_L1__.RAST.CDS.2296 or Cutibacterium_acnes_PA_12_1_L1__.RAST.CDS.1771 | -
FACOALI15: fatty-acid--CoA ligase (ISO15) | ATP + Coenzyme A + Fatty acid (Iso-C15:0) ⇌ AMP + fa3coa,Iso-C15:0 CoA Isopentadecanoyl-CoA + Diphosphate | cytosol | 6.2.1.3 | Cutibacterium_acnes_PA_12_1_L1__.RAST.CDS.1677 or Cutibacterium_acnes_PA_12_1_L1__.RAST.CDS.1771 or Cutibacterium_acnes_PA_12_1_L1__.RAST.CDS.2296 | -
FACOALI16: fatty-acid--CoA ligase (ISO16) | ATP + Coenzyme A + Fatty acid (iso-C16:0) ⇌ AMP + fa6coa,Iso-C16:0 CoA Isohexadecanoyl-CoA + Diphosphate | cytosol | 6.2.1.3 | Cutibacterium_acnes_PA_12_1_L1__.RAST.CDS.1771 or Cutibacterium_acnes_PA_12_1_L1__.RAST.CDS.2296 or Cutibacterium_acnes_PA_12_1_L1__.RAST.CDS.1677 | -
FACOALI17: fatty-acid--CoA ligase (ISO17) | ATP + Coenzyme A + Fatty acid (Iso-C17:0) ⇌ AMP + fa11coa, Iso-C17:0 CoA Isoheptadecanoyl-CoA + Diphosphate | cytosol | 6.2.1.3 | Cutibacterium_acnes_PA_12_1_L1__.RAST.CDS.1677 or Cutibacterium_acnes_PA_12_1_L1__.RAST.CDS.1771 or Cutibacterium_acnes_PA_12_1_L1__.RAST.CDS.2296 | -

Genes: Cutibacterium_acnes_PA_12_1_L1__.RAST.CDS.1867, Cutibacterium_acnes_PA_12_1_L1__.RAST.CDS.1609, Cutibacterium_acnes_PA_12_1_L1__.RAST.CDS.153, Cutibacterium_acnes_PA_12_1_L1__.RAST.CDS.1019, Cutibacterium_acnes_PA_12_1_L1__.RAST.CDS.1021, Cutibacterium_acnes_PA_12_1_L1__.RAST.CDS.1608, Cutibacterium_acnes_PA_12_1_L1__.RAST.CDS.1677, Cutibacterium_acnes_PA_12_1_L1__.RAST.CDS.1771, Cutibacterium_acnes_PA_12_1_L1__.RAST.CDS.2296